Organism: Grimontia hollisae FDAARGOS 111, genome GCF_001558255.2 (Gammaproteobacteria); 11 of 12 orthologous groups of one pathway present.

- CpaA, Flp/Tad pilus assembly peptidase CpaA/TadV (COG4960): AL542_RS03050 (WP_050778558.1, 144 aa)
- CpaB, Flp/Tad pilus assembly protein CpaB/RcpC (COG3745): AL542_RS03055 (WP_005504885.1, 263 aa)
- CpaC, Flp/Tad pilus assembly secretin CpaC/RcpA (COG4964): AL542_RS03060 (WP_040528949.1, 450 aa)
- CpaE, Flp/Tad pilus assembly ATPase CpaE/TadZ, contains N-terminal REC/TadZ_N domain (COG4963): AL542_RS03070 (WP_005504880.1, 421 aa)
- CpaF, Flp/Tad pilus assembly ATPase CpaF/TadA (COG4962): AL542_RS03075 (WP_005504878.1, 425 aa)
- Flp, Flp/Tad pilus pilin protein Flp (COG3847): AL542_RS03045 (WP_158162776.1, 64 aa)
- TadB, Flp/Tad pilus assembly platform protein TadB (COG4965): AL542_RS03080 (WP_005504875.1, 308 aa)
- TadC, Flp/Tad pilus assembly platform protein TadC (COG2064): AL542_RS03085 (WP_005504874.1, 288 aa)
- TadD, Flp/Tad pilus assembly pilotin TadD, contains TPR repeats (COG5010): AL542_RS03090 (WP_005504873.1, 512 aa)
- TadE, Flp/Tad pilus assembly protein TadE/TadG (TadG includes C-terminal von Willebrand factor A (vWFA) domain) (COG4961): AL542_RS03105 (WP_005504865.1, 453 aa)
- TadF, Flp/Tad pilus pilin protein TadF (COG6007): AL542_RS03100 (WP_005504871.1, 184 aa)
Not found in this genome: RcpB (COG6008)

Pathway or system: Flp/Tad pili.
